Organism: Brassica napus
Source: MapMan bin assignment (PLAZA 5.0)

Genes assigned to this bin (4):
A03p17630, A09p67250, C03p20720, C08p51540

MapMan bin: DNA damage response > base excision repair (BER) > bifunctional glycosylase-lyase and endonuclease (NTH)
Identifier: 14.5.11
Parent bin: DNA damage response > base excision repair (BER)
